L-methionine biosynthesis via de novo pathway in Hydrogeniiclostridium mannosilyticum

Class: Amino-acid biosynthesis. Proteins placed by automatic annotation (unreviewed entries).

Sub-pathway: L-homoserine from L-aspartate
Step 1 of 3: aspartate kinase (EC 2.7.2.4). Genes: DPQ25_01690 (A0A328UMT6)
  L-aspartate + ATP = 4-phospho-L-aspartate + ADP [RHEA:23776]
Step 3 of 3: homoserine dehydrogenase (EC 1.1.1.3). Genes: DPQ25_01700 (A0A328UEE8)
  L-homoserine + NADP(+) = L-aspartate 4-semialdehyde + NADPH + H(+) [RHEA:15761]

Sub-pathway: L-methionine from L-homocysteine (MetH route)
Step 1 of 1: methionine synthase (EC 2.1.1.13). Genes: DPQ25_01985 (A0A328UEJ3)
  (6S)-5-methyl-5,6,7,8-tetrahydrofolate + L-homocysteine = (6S)-5,6,7,8-tetrahydrofolate + L-methionine [RHEA:11172]

Sub-pathway: O-acetyl-L-homoserine from L-homoserine
Step 1 of 1: homoserine O-acetyltransferase (EC 2.3.1.31). Genes: metAA (DPQ25_10730, A0A328UAA5)
  L-homoserine + acetyl-CoA = O-acetyl-L-homoserine + CoA [RHEA:13701]
